Histidine metabolism - Brachybacterium kimchii
KEGG pathway bki00340
Organism: Brachybacterium kimchii (Prokaryotes > Bacteria > Actinomycetota > Brachybacterium)
Projected from a reference pathway through KEGG orthologs, so not all of it need apply to this organism.
Class: Metabolism > Amino acid metabolism

Histidine biosynthesis, PRPP => histidine (module M00026, partly present):
(1) 5-Phospho-alpha-D-ribose 1-diphosphate <=> 1-(5-Phospho-D-ribosyl)-ATP. 1-(5-Phospho-D-ribosyl)-ATP + Diphosphate <=> ATP + 5-Phospho-alpha-D-ribose 1-diphosphate (R01071, EC 2.4.2.17). Catalysed by ATP phosphoribosyltransferase: hisG (M4486_05485).
(2) 1-(5-Phospho-D-ribosyl)-ATP => Phosphoribosyl-AMP. 1-(5-Phospho-D-ribosyl)-ATP + H2O <=> Phosphoribosyl-AMP + Diphosphate (R04035, EC 3.6.1.31). Catalysed by phosphoribosyl-ATP pyrophosphohydrolase: M4486_05480.
(3) Phosphoribosyl-AMP => 5-(5-Phospho-D-ribosylaminoformimino)-1-(5-phosphoribosyl)-imidazole-4-carboxamide. Reaction R04037. No gene is listed for this step.
(4) 5-(5-Phospho-D-ribosylaminoformimino)-1-(5-phosphoribosyl)-imidazole-4-carboxamide <=> N-(5'-Phospho-D-1'-ribulosylformimino)-5-amino-1-(5''-phospho-D-ribosyl)-4-imidazolecarboxamide (R04640, EC 5.3.1.16). Catalysed by phosphoribosyl isomerase A: priA (M4486_01010).
(5) N-(5'-Phospho-D-1'-ribulosylformimino)-5-amino-1-(5''-phospho-D-ribosyl)-4-imidazolecarboxamide => D-erythro-1-(Imidazol-4-yl)glycerol 3-phosphate. N-(5'-Phospho-D-1'-ribulosylformimino)-5-amino-1-(5''-phospho-D-ribosyl)-4-imidazolecarboxamide + L-Glutamine <=> D-erythro-1-(Imidazol-4-yl)glycerol 3-phosphate + 1-(5'-Phosphoribosyl)-5-amino-4-imidazolecarboxamide + L-Glutamate (R04558, EC 4.3.2.10). Catalysed by imidazole glycerol-phosphate synthase subunit HisF: hisF (M4486_06470); imidazole glycerol-phosphate synthase subunit HisH: hisH (M4486_01000).
(6) D-erythro-1-(Imidazol-4-yl)glycerol 3-phosphate => 3-(Imidazol-4-yl)-2-oxopropyl phosphate. D-erythro-1-(Imidazol-4-yl)glycerol 3-phosphate <=> 3-(Imidazol-4-yl)-2-oxopropyl phosphate + H2O (R03457, EC 4.2.1.19). Catalysed by imidazoleglycerol-phosphate dehydratase: hisB (M4486_00990).
(7) 3-(Imidazol-4-yl)-2-oxopropyl phosphate <=> L-Histidinol phosphate. L-Histidinol phosphate + 2-Oxoglutarate <=> 3-(Imidazol-4-yl)-2-oxopropyl phosphate + L-Glutamate (R03243, EC 2.6.1.9). Catalysed by histidinol-phosphate aminotransferase: M4486_00985, M4486_10005.
(8) L-Histidinol phosphate => L-Histidinol. L-Histidinol phosphate + H2O <=> L-Histidinol + Orthophosphate (R03013, EC 3.1.3.15). Catalysed by histidinol-phosphatase: M4486_02265.
(9) L-Histidinol => L-Histidinal. L-Histidinol + NAD+ <=> L-Histidinal + NADH + H+ (R03012, EC 1.1.1.23). Catalysed by histidinol dehydrogenase: hisD (M4486_00975).
(10) L-Histidinal => L-Histidine. L-Histidinal + H2O + NAD+ <=> L-Histidine + NADH + H+ (R01163, EC 1.1.1.23). Catalysed by histidinol dehydrogenase: hisD.

Histidine degradation, histidine => N-formiminoglutamate => glutamate (module M00045, partly present):
(1) L-Histidine => Urocanate. L-Histidine <=> Urocanate + Ammonia (R01168, EC 4.3.1.3). Catalysed by histidine ammonia-lyase: hutH (M4486_13365).
(2) Urocanate => 4-Imidazolone-5-propanoate. 4-Imidazolone-5-propanoate <=> Urocanate + H2O (R02914, EC 4.2.1.49). Catalysed by urocanate hydratase: M4486_13390.
(3) 4-Imidazolone-5-propanoate => N-Formimino-L-glutamate. 4-Imidazolone-5-propanoate + H2O <=> N-Formimino-L-glutamate (R02288, EC 3.5.2.7). Catalysed by imidazolonepropionase: M4486_13370.
(4) N-Formimino-L-glutamate => N-Formyl-L-glutamate. Reaction R02286. No gene is listed for this step.
(5) N-Formyl-L-glutamate => L-Glutamate. Reaction R00525. No gene is listed for this step.

Further reactions:
  Imidazole-4-acetaldehyde => Imidazole-4-acetate. Imidazole-4-acetaldehyde + NAD+ + H2O <=> Imidazole-4-acetate + NADH + H+ (R04065, EC 1.2.1.3). Catalysed by aldehyde dehydrogenase (NAD+): M4486_15035.

Compounds on the reference map, across all species:
L-Glutamate; 2-Oxoglutarate; L-Aspartate; 5-Phospho-alpha-D-ribose 1-diphosphate; L-Histidine; Carnosine; Histamine; N-Formimino-L-glutamate; Urocanate; L-Histidinol; N-Formyl-L-aspartate; N-Formyl-L-glutamate; L-Histidinol phosphate; N(pi)-Methyl-L-histidine; beta-Alanyl-N(pi)-methyl-L-histidine; 3-(Imidazol-4-yl)-2-oxopropyl phosphate; L-Histidinal; 1-(5-Phospho-D-ribosyl)-ATP; Phosphoribosyl-AMP; Imidazole-4-acetate; Imidazol-5-yl-pyruvate; N-Formimino-L-aspartate; 4-Imidazolone-5-propanoate; 1-(5-Phosphoribosyl)imidazole-4-acetate; D-erythro-1-(Imidazol-4-yl)glycerol 3-phosphate; 1-(5'-Phosphoribosyl)-5-amino-4-imidazolecarboxamide; 5-(5-Phospho-D-ribosylaminoformimino)-1-(5-phosphoribosyl)-imidazole-4-carboxamide; N-(5'-Phospho-D-1'-ribulosylformimino)-5-amino-1-(5''-phospho-D-ribosyl)-4-imidazolecarboxamide; N-Methylhistamine; Imidazole-4-acetaldehyde; (1-Ribosylimidazole)-4-acetate; 4-Imidazolone-5-acetate; 4-(beta-Acetylaminoethyl)imidazole; Hydantoin-5-propionate; Imidazole lactate; Ergothioneine; Thiourocanic acid; 4-Oxoglutaramate; Hercynine; Methylimidazole acetaldehyde; Methylimidazoleacetic acid; N-Carbamyl-L-glutamate; Isoglutamine; Formylisoglutamine; Dihydrourocanate; S-(Hercyn-2-yl)-L-cysteine S-oxide; gamma-L-Glutamyl-S-(hercyn-2-yl)-L-cysteine S-oxide

Related pathways:
  Pentose phosphate pathway; Purine metabolism; Alanine, aspartate and glutamate metabolism
